Chromatin organisation > post-translational histone modification > histone lysine methylation > class-I histone methyltransferase activities > PRC2 histone methylation complex > associated protein factors > PRC2-VRN-interacting factor (VIN3/VEL)
Daucus carota, MapMan bin assignment (PLAZA 5.0)

Identifier: 12.3.3.2.1.2.2
Parent bin: Chromatin organisation > post-translational histone modification > histone lysine methylation > class-I histone methyltransferase activities > PRC2 histone methylation complex > associated protein factors

Genes assigned to this bin (6):
DCAR_010441, DCAR_012085, DCAR_014697, DCAR_017977, DCAR_020024, DCAR_024063
